Organism: Petunia axillaris
Source: MapMan bin assignment (PLAZA 5.0)

Component Tom6 (1):
Peaxi162Scf00016g01124

Component Tom7 (1):
Peaxi162Scf00320g00053

Component Tom22 (2):
Peaxi162Scf00319g00058 Peaxi162Scf01157g00006

Component Tom20 (3):
Peaxi162Scf00881g00238, Peaxi162Scf00420g00545, Peaxi162Scf00128g01224

Component Tom40 (2):
Peaxi162Scf00293g00041 Peaxi162Scf00372g00719

Component OM64 (1):
Peaxi162Scf00003g03547

MapMan bin: Protein translocation > mitochondrion > outer mitochondrion membrane TOM translocation system
Identifier: 23.2.1
Parent bin: Protein translocation > mitochondrion
Child terms with annotated genes: Protein translocation > mitochondrion > outer mitochondrion membrane TOM translocation system > component Tom6 (1); Protein translocation > mitochondrion > outer mitochondrion membrane TOM translocation system > component Tom7 (1); Protein translocation > mitochondrion > outer mitochondrion membrane TOM translocation system > component Tom22 (2); Protein translocation > mitochondrion > outer mitochondrion membrane TOM translocation system > component Tom20 (3); Protein translocation > mitochondrion > outer mitochondrion membrane TOM translocation system > component Tom40 (2); Protein translocation > mitochondrion > outer mitochondrion membrane TOM translocation system > component OM64 (1)
